# RNA processing > RNA 3'-end processing > snRNA maturation

Organism: Medicago truncatula
Source: MapMan bin assignment (PLAZA 5.0)

RNA processing > RNA 3'-end processing > snRNA maturation > DSP snRNA processing complex (7):
Medtr3g019025 Medtr4g078330 Medtr4g132950 Medtr2g006180 Medtr3g019010 Medtr4g132910 Medtr7g070280

Identifier: 16.3.2
Parent bin: RNA processing > RNA 3'-end processing
Child terms with annotated genes: RNA processing > RNA 3'-end processing > snRNA maturation > DSP snRNA processing complex (7)
